Pathway: olmesartan pharmacodynamics pathway
Species: Heterocephalus glaber
Database: Rat Genome Database Pathway Ontology annotations
Description: The pathway of olmesartan-target interaction and of the biochemical or physiological responses to drug. The drug is an antagonist of the angiotensin II receptor type 1. Genetic variations can cause differences in the response of the organism to the drug.
Identifier: PW:0001909
Parent terms: is a olmesartan drug pathway
Evidence codes: ISO sequence orthology

Genes annotated directly: ISO from SMPDB (4):
Ace, Agtr1, Agt, Ren
